S-adenosyl-L-methionine biosynthesis in Gardnerella greenwoodii

Class: Amino-acid biosynthesis. Proteins placed by automatic annotation (unreviewed entries).

Sub-pathway: S-adenosyl-L-methionine from L-methionine
Step 1 of 1: methionine adenosyltransferase (EC 2.5.1.6). Genes: metK (CJ216_01450, A0A2N6RXF6)
  L-methionine + ATP + H2O = S-adenosyl-L-methionine + phosphate + diphosphate [RHEA:21080]
